A KEGG organism pathway
Organism: Saprospira grandis (Prokaryotes > Bacteria > Bacteroidota > Saprospira)
The steps and any description are KEGG's general ones. This genome's genes are matched to them by orthology.

## Genes
* SGRA_0787: endonuclease III [K10773; EC 3.2.2.-, 4.2.99.18]
* SGRA_0784: uracil-DNA glycosylase [K03648; EC 3.2.2.27]
* mutY (SGRA_2178): A/G-specific adenine glycosylase [K03575; EC 3.2.2.31]
* xthA (SGRA_2573): exodeoxyribonuclease III Xth [K01142; EC 3.1.11.2]
* polA (SGRA_3534): DNA polymerase I [K02335; EC 2.7.7.7]
* recJ (SGRA_1416): single-strand DNA specific exonuclease [K07462; EC 3.1.-.-]
* ligA (SGRA_3356): DNA ligase, NAD-dependent [K01972; EC 6.5.1.2]

The pathway described above: Base excision repair - Saprospira grandis
KEGG pathway sgn03410
Class: Genetic Information Processing > Replication and repair
